Organism: Olea europaea
Source: MapMan bin assignment (PLAZA 5.0)

Genes assigned to this bin (3):
- Oeu007165.1
- Oeu028370.1
- Oeu051870.1

MapMan bin: Solute transport > carrier-mediated transport > MPC pyruvate carrier complex > component MPC2
Identifier: 24.2.22.2
Parent bin: Solute transport > carrier-mediated transport > MPC pyruvate carrier complex
